One subsystem of EMBL GEMs Halomonas chromatireducens AGD 8 3, a genome-scale metabolic model of Halomonas chromatireducens AGD 8 3: 10 reactions and 15 genes.
The model file names no subsystems; reactions are grouped by the subsystem or pathway that their identifiers have in BiGG, VMH, KEGG or MetaCyc, so a group may be only a fragment of its pathway.

1. D-serine dehydrogenase
   NADP+ + D-Serine <=> 2-Aminomalonate semialdehyde + H+ + NADPH  (cytosol)
   Genes: WP_066445400.1

2. L-serine dehydrogenase, EC 1.1.1.276
   NADP+ + L-Serine <=> 2-Aminomalonate semialdehyde + H+ + NADPH  (cytosol)
   Genes: WP_066445400.1

3. Glycerate kinase, EC 2.7.1.31
   ATP + (R)-Glycerate => D-Glycerate 2-phosphate + ADP + H+  (cytosol)
   Genes: WP_066447935.1

4. Phosphoglycerate dehydrogenase, EC 1.1.1.95
   3-Phospho-D-glycerate + NAD+ => 3-Phosphohydroxypyruvate + H+ + NADH  (cytosol)
   Genes: WP_066444190.1 or WP_066444350.1 or WP_066445763.1

5. Phosphoserine transaminase, EC 2.6.1.52
   3-Phosphohydroxypyruvate + L-Glutamate => 2-Oxoglutarate + O-Phospho-L-serine  (cytosol)
   Genes: WP_066447382.1

6. Phosphoserine phosphatase (L-serine), EC 3.1.3.3
   H2O + O-Phospho-L-serine => Phosphate + L-Serine  (cytosol)
   Genes: WP_066445070.1 or WP_066445247.1 or WP_066445326.1

7. Glycine hydroxymethyltransferase, reversible, EC 2.1.2.1
   L-Serine + 5,6,7,8-Tetrahydrofolate <=> Glycine + H2O + 5,10-Methylenetetrahydrofolate  (cytosol)
   Genes: WP_066445169.1

8. Glycine C-acetyltransferase, EC 2.3.1.37
   Acetyl-CoA + Glycine <=> L-2-Amino-3-oxobutanoate + CoA  (cytosol)
   Genes: WP_066444097.1 or WP_083517450.1

9. L-serine deaminase, EC 4.3.1.19
   L-Serine => Ammonium + Pyruvate  (cytosol)
   Genes: WP_066448804.1 or WP_066449247.1

10. L-threonine dehydrogenase, EC 1.1.1.103
   NAD+ + L-Threonine => L-2-Amino-3-oxobutanoate + H+ + NADH  (cytosol)
   Genes: WP_066444098.1

Subsystem: Glycine and Serine Metabolism